Lipoprotein biosynthesis (signal peptide cleavage) in Mycobacterium gastri

Class: Protein modification. Proteins placed by automatic annotation (unreviewed entries).

Other members. Genes: lspA (AWC07_24165, A0A1X1VYF9)
